Folate biosynthesis in Pelobacter propionicus DSM 2379

Genome GCF_000015045.1 (Thermodesulfobacteriota); 6 of 9 orthologous groups present.

- FolE2, GTP cyclohydrolase II (COG1469; EC 3.5.4.16): PPRO_RS16310 (WP_041532924.1, 257 aa)
  GTP + H2O = 7,8-dihydroneopterin 3'-triphosphate + formate + H(+)
- NIF3, GTP cyclohydrolase II (COG0327; EC 3.5.4.16): PPRO_RS16445 (WP_011737112.1, 377 aa)
  GTP + H2O = 7,8-dihydroneopterin 3'-triphosphate + formate + H(+)
- PhoA, Alkaline phosphatase (COG1785; EC 3.1.3.1): PPRO_RS06845 (WP_011735285.1, 558 aa)
  a phosphate monoester + H2O = an alcohol + phosphate
- FolK, 7,8-dihydro-6-hydroxymethylpterin-pyrophosphokinase (COG0801; EC 2.7.6.3): PPRO_RS01420 (WP_011734244.1, 162 aa)
  6-hydroxymethyl-7,8-dihydropterin + ATP = (7,8-dihydropterin-6-yl)methyl diphosphate + AMP + H(+)
- FolP, Dihydropteroate synthase (COG0294; EC 2.5.1.15): PPRO_RS11180 (WP_041532756.1, 281 aa)
  (7,8-dihydropterin-6-yl)methyl diphosphate + 4-aminobenzoate = 7,8-dihydropteroate + diphosphate
- FolC, Folylpolyglutamate synthase/Dihydrofolate synthase (COG0285; EC 6.3.2.12;EC 6.3.2.17): PPRO_RS05690 (WP_011735085.1, 425 aa)
  7,8-dihydropteroate + L-glutamate + ATP = 7,8-dihydrofolate + ADP + phosphate + H(+); (6S)-5,6,7,8-tetrahydrofolyl-(gamma-L-Glu)(n) + L-glutamate + ATP = (6S)-5,6,7,8-tetrahydrofolyl-(gamma-L-Glu)(n+1) + ADP + phosphate + H(+)
Not found in this genome: FolE (COG0302), FolB (COG1539), FolA (COG0262)
